Gluconeogenesis in Litorivivens lipolytica

Class: Carbohydrate biosynthesis. Proteins placed by automatic annotation (unreviewed entries).

Member: pyruvate, water dikinase (EC 2.7.9.2). Genes: FHR99_000531 (A0A7W4Z5V6)
  pyruvate + ATP + H2O = phosphoenolpyruvate + AMP + phosphate + 2 H(+) [RHEA:11364]
Member: glucose-6-phosphate isomerase (EC 5.3.1.9). Genes: pgi (FHR99_002205, A0A7W4W6Q2)
  alpha-D-glucose 6-phosphate = beta-D-fructose 6-phosphate [RHEA:11816]
Member: triose-phosphate isomerase (EC 5.3.1.1). Genes: tpiA (FHR99_001050, A0A7W4W4M4)
  D-glyceraldehyde 3-phosphate = dihydroxyacetone phosphate [RHEA:18585]
Member: phosphoenolpyruvate carboxykinase (ATP) (EC 4.1.1.49). Genes: pckA (FHR99_001499, A0A7W4W515)
  oxaloacetate + ATP = phosphoenolpyruvate + ADP + CO2 [RHEA:18617]
